# Autophagy - animal - Phocoena phocoena (harbor porpoise)
KEGG pathway pphc04140
Organism: Phocoena phocoena (harbor porpoise) (Eukaryotes > Animals > Mammals > Artiodactyla)
Genes are placed on KEGG's reference pathway by orthology. The organism may not use every step.
Only part of this genome's gene assignments is listed here.
Class: Cellular Processes > Transport and catabolism

Autophagy (or macroautophagy) is a cellular catabolic pathway involving in protein degradation, organelle turnover, and non-selective breakdown of cytoplasmic components, which is evolutionarily conserved among eukaryotes and exquisitely regulated. This progress initiates with production of the autophagosome, a double-membrane intracellular structure of reticular origin that engulfs cytoplasmic contents and ultimately fuses with lysosomes for cargo degradation. Autophagy is regulated in response to extra- or intracellular stress and signals such as starvation, growth factor deprivation and ER stress. Constitutive level of autophagy plays an important role in cellular homeostasis and maintains quality control of essential cellular components.

Interactions and regulation (reference wiring, genes placed by orthology)
Key: -> activation, -| inhibition, => induced expression, =| repressed expression, --- binding, -+- dissociation, ..> indirect effect, -/- lost interaction, ... state change.
the complex of IGF1R + INS -> IRS1 group (IRS1, IRS2, IRS4, 136134682 [IRS3])
the complex of IGF1R + INS -> HRAS group (HRAS, KRAS, NRAS, MRAS, RRAS, RRAS2) (indirect effect)
IRS1 group -> PIK3CB group (PIK3CB, PIK3CA, PIK3CD, PIK3R1, PIK3R2, PIK3R3)
PIK3CB group -> Phosphatidylinositol-3,4,5-trisphosphate (phosphorylation)
Phosphatidylinositol-3,4,5-trisphosphate -> PDPK1
PDPK1 -> AKT1/AKT3/AKT2 (phosphorylation)
AKT1/AKT3/AKT2 -| the complex of TSC2 + TSC1 (phosphorylation)
the complex of TSC2 + TSC1 -| RHEB
RHEB -> the complex of RPTOR + DEPTOR + MTOR + AKT1S1 + MLST8
the complex of RPTOR + DEPTOR + MTOR + AKT1S1 + MLST8 -> IGBP1; RPS6KB2/RPS6KB1
the complex of RPTOR + DEPTOR + MTOR + AKT1S1 + MLST8 -| ULK1/ULK2; ATG13 (phosphorylation)
RPS6KB2/RPS6KB1 -| IRS1 group (indirect effect)
IGBP1 -> PPP2CA/PPP2CB
PPP2CA/PPP2CB -| ULK1/ULK2 (dephosphorylation)
ULK1/ULK2 -> ATG2B/ATG2A; RB1CC1; ATG13; BECN2/BECN1; SMCR8 (phosphorylation)
ULK1/ULK2 -> ATG14
ULK1/ULK2 --- ATG101
ATG13 -> ATG9A/ATG9B; ATG14; VMP1
ATG13 --- RB1CC1; ATG101
RB1CC1 -> ATG16L1/ATG16L2
VMP1 -> BECN2/BECN1
BECN2/BECN1 -> NRBF2/136137764 [NRBF2]; PIK3C3
NRBF2/136137764 [NRBF2] -> PIK3C3
PIK3C3 -> 1-Phosphatidyl-D-myo-inositol (phosphorylation)
ATG14 -> NRBF2/136137764 [NRBF2]
ATG14 --- BECN2/BECN1
ATG2B/ATG2A --- WIPI2 group (WIPI2, WIPI1, WDR45B, WDR45)
WIPI2 group -> ATG16L1/ATG16L2
HRAS group -> PDPK1 (indirect effect)
HRAS group -> RAF1
RAF1 -> MAP2K1/MAP2K2 (phosphorylation)
MAP2K1/MAP2K2 -> MAPK1/MAPK3 (phosphorylation)
MAPK1/MAPK3 -> the complex of TSC2 + TSC1 (phosphorylation)
PTEN -| Phosphatidylinositol-3,4,5-trisphosphate (dephosphorylation)
DEPTOR -| MTOR
the complex of TBK1 + TANK -> SMCR8 (phosphorylation)
the complex of C9orf72 + WDR41 + SMCR8 -> RAB8A/RAB39B
RAB8A/RAB39B --- GDP
RAB8A/RAB39B --- GTP
RAB8A/RAB39B -> SQSTM1
RAB1A -> C9orf72
C9orf72 --- ULK1/ULK2; ATG13; RB1CC1
HIF1A -> DDIT4; BNIP3 (indirect effect)
BNIP3 -| RHEB; the complex of BCL2 + BCL2L1
the complex of BCL2 + BCL2L1 -| BECN2/BECN1
DDIT4 -> the complex of TSC2 + TSC1
PRKCD -> MAPK9/MAPK10/MAPK8
MAPK9/MAPK10/MAPK8 -| the complex of BCL2 + BCL2L1 (phosphorylation)
the complex of RRAGA/RRAGB + RRAGC/RRAGD -> the complex of RPTOR + DEPTOR + MTOR + AKT1S1 + MLST8
MLST8 --- MTOR
STK11 -> PRKAA1/PRKAA2 (phosphorylation)
PRKAA1/PRKAA2 -> the complex of TSC2 + TSC1 (phosphorylation)
PRKAA1/PRKAA2 -| RPTOR (phosphorylation)
RPTOR --- MTOR
CAMKK2 -> PRKAA1/PRKAA2 (phosphorylation)
MAP3K7 -> PRKAA1/PRKAA2 (phosphorylation)
PRKACA/PRKACB -| PRKAA1/PRKAA2; ULK1/ULK2; ATG13; GABARAPL1 group (GABARAPL1, GABARAP, GABARAPL2, MAP1LC3A, MAP1LC3C, MAP1LC3B) (phosphorylation)
PRKACA/PRKACB -> AKT1S1 (phosphorylation)
AKT1S1 -| MTOR; RPTOR
ITPR1 -| BECN2/BECN1
TRAF6 -> ULK1/ULK2 (ubiquitination)
TP53INP2 -> VMP1; GABARAPL1 group
STX17/136133198 [STX17] -> ATG14
SUPT20H -> ATG9A/ATG9B
SH3GLB1 -> UVRAG; ATG9A/ATG9B
UVRAG -| ATG14 (indirect effect)
UVRAG -> RUBCN; BECN2/BECN1
RUBCN -| PIK3C3 (indirect effect)
ERN1 -> MAPK9/MAPK10/MAPK8 (indirect effect)
EIF2AK3 phosphorylates EIF2S1
EIF2AK4 phosphorylates EIF2S1
DAPK2/DAPK3/DAPK1 -> BECN2/BECN1 (phosphorylation)
BAD -| the complex of BCL2 + BCL2L1
HMGB1 -> BECN2/BECN1
PIK3R4 -> PIK3C3
MTMR3/MTMR4 -| 1-Phosphatidyl-1D-myo-inositol 3-phosphate (dephosphorylation)
1-Phosphatidyl-1D-myo-inositol 3-phosphate -> WIPI2 group; ZFYVE1/136122789 [ZFYVE1]
MTMR14 -| 1-Phosphatidyl-1D-myo-inositol 3-phosphate (dephosphorylation)
ATG7 -> ATG12; GABARAPL1 group
ATG12 --- ATG5
ATG10 -> ATG12
ATG16L1/ATG16L2 --- the complex of ATG5 + ATG12
RAB33B -> ATG16L1/ATG16L2
the complex of ATG12 + ATG5 + ATG16L1/ATG16L2 -> ATG3
the complex of ATG12 + ATG5 + ATG16L1/ATG16L2 -> GABARAPL1 group (indirect effect)
ATG3 -> GABARAPL1 group
PRKCQ -> GABARAPL1 group (indirect effect)
ATG4D group (ATG4D, ATG4C, ATG4B, ATG4A) -> GABARAPL1 group
CFLAR -| ATG3
Phosphatidylethanolamine --- GABARAPL1 group
GABARAPL1 group --- SQSTM1 group (SQSTM1, NBR1, OPTN, CALCOCO2, TAX1BP1, WDFY3)
SQSTM1 group --- UBB/UBC
STX17/136133198 [STX17] --- SNAP29
SNAP29 --- VAMP8
YKT6 --- SNAP29
SNAP29 --- STX7
GABARAPL1 group --- EPG5; PLEKHM1; VPS11 group (VPS11, VPS16, VPS18, VPS33A, VPS39, VPS41); BIRC6; GORASP2/GORASP1
EPG5 --- RAB7A/RAB7B
GORASP2/GORASP1 --- LAMP1/LAMP2
VPS11 group --- RAB7A/RAB7B
PLEKHM1 --- RAB7A/RAB7B

Genes
PIK3C3 (136132476): phosphatidylinositol 3-kinase [K00914; EC 2.7.1.137]
PIK3CB (136121894): phosphatidylinositol-4,5-bisphosphate 3-kinase catalytic subunit alpha/beta/delta [K00922; EC 2.7.1.153]
PIK3CA (136122218): phosphatidylinositol-4,5-bisphosphate 3-kinase catalytic subunit alpha/beta/delta [K00922; EC 2.7.1.153]
PIK3CD (136137001): phosphatidylinositol-4,5-bisphosphate 3-kinase catalytic subunit alpha/beta/delta [K00922; EC 2.7.1.153]
PTEN (136136682): phosphatidylinositol-3,4,5-trisphosphate 3-phosphatase and dual-specificity protein phosphatase PTEN [K01110; EC 3.1.3.16, 3.1.3.48, 3.1.3.67]
CTSB (136124189): cathepsin B [K01363; EC 3.4.22.1]
CTSL (136124764): cathepsin L [K01365; EC 3.4.22.15]
136124921: cathepsin L [K01365; EC 3.4.22.15]
CTSD (136127076): cathepsin D [K01379; EC 3.4.23.5]
BAD (136126550): Bcl-2-antagonist of cell death [K02158]
BCL2 (136132770): apoptosis regulator Bcl-2 [K02161]
PIK3R1 (136120986): phosphoinositide-3-kinase regulatory subunit alpha/beta/delta [K02649]
PIK3R2 (136121133): phosphoinositide-3-kinase regulatory subunit alpha/beta/delta [K02649]
PIK3R3 (136139988): phosphoinositide-3-kinase regulatory subunit alpha/beta/delta [K02649]
HRAS (136127647): GTPase HRas [K02833]
TRAF6 (136126845): TNF receptor-associated factor 6 [K03175; EC 2.3.2.27]
EIF2S1 (136118214): translation initiation factor 2 subunit 1 [K03237]
PRKACA (136120671): protein kinase A [K04345; EC 2.7.11.11]
PRKACB (136126694): protein kinase A [K04345; EC 2.7.11.11]
RAF1 (136129277): RAF proto-oncogene serine/threonine-protein kinase [K04366; EC 2.7.11.1]
MAP2K1 (136118026): mitogen-activated protein kinase kinase 1 [K04368; EC 2.7.12.2]
MAP2K2 (136120576): mitogen-activated protein kinase kinase 2 [K04369; EC 2.7.12.2]
MAPK1 (136133325): mitogen-activated protein kinase 1/3 [K04371; EC 2.7.11.24]
MAPK3 (136134400): mitogen-activated protein kinase 1/3 [K04371; EC 2.7.11.24]
PPP2CA (136120683): serine/threonine-protein phosphatase 2A catalytic subunit [K04382; EC 3.1.3.16]
PPP2CB (136141675): serine/threonine-protein phosphatase 2A catalytic subunit [K04382; EC 3.1.3.16]
MAP3K7 (136131753): mitogen-activated protein kinase kinase kinase 7 [K04427; EC 2.7.11.25]
MAPK9 (136120654): mitogen-activated protein kinase 8/9/10 (c-Jun N-terminal kinase) [K04440; EC 2.7.11.24]
MAPK10 (136123458): mitogen-activated protein kinase 8/9/10 (c-Jun N-terminal kinase) [K04440; EC 2.7.11.24]
MAPK8 (136136253): mitogen-activated protein kinase 8/9/10 (c-Jun N-terminal kinase) [K04440; EC 2.7.11.24]
AKT1 (136118632): RAC serine/threonine-protein kinase [K04456; EC 2.7.11.1]
AKT3 (136136354): RAC serine/threonine-protein kinase [K04456; EC 2.7.11.1]
AKT2 (136141045): RAC serine/threonine-protein kinase [K04456; EC 2.7.11.1]
INS (136126649): (RefSeq) insulin [K04526]
BCL2L1 (136134391): Bcl-2-like 1 (apoptosis regulator Bcl-X) [K04570]
RPS6KB2 (136126301): ribosomal protein S6 kinase beta [K04688; EC 2.7.11.1]
RPS6KB1 (136138902): ribosomal protein S6 kinase beta [K04688; EC 2.7.11.1]
CFLAR (136126054): CASP8 and FADD-like apoptosis regulator [K04724]
ITPR1 (136130051): inositol 1,4,5-triphosphate receptor type 1 [K04958]
IGF1R (136118169): insulin-like growth factor 1 receptor [K05087; EC 2.7.10.1]
TBK1 (136130419): TANK-binding kinase 1 [K05410; EC 2.7.11.10]
PRKCD (136129854): novel protein kinase C delta type [K06068; EC 2.7.11.13]
PDPK1 (136134652): 3-phosphoinositide dependent protein kinase-1 [K06276; EC 2.7.11.1]
LAMP1 (136137712): lysosomal-associated membrane protein 1/2 [K06528]
LAMP2 (136142364): lysosomal-associated membrane protein 1/2 [K06528]
IRS2 (136137568): insulin receptor substrate 2 [K07187]
PRKAA1 (136121676): 5'-AMP-activated protein kinase, catalytic alpha subunit [K07198; EC 2.7.11.31]
PRKAA2 (136138806): 5'-AMP-activated protein kinase, catalytic alpha subunit [K07198; EC 2.7.11.31]
MTOR (136123072): serine/threonine-protein kinase mTOR [K07203; EC 2.7.11.1]
RPTOR (136139244): regulatory associated protein of mTOR [K07204]
TSC1 (136124844): tuberous sclerosis 1 [K07206]
TSC2 (136135135): tuberous sclerosis 2 [K07207]
RHEB (136127874): Ras homolog enriched in brain [K07208]
STK11 (136120703): serine/threonine-protein kinase 11 [K07298; EC 2.7.11.1]
CAMKK2 (136132995): calcium/calmodulin-dependent protein kinase kinase 2 [K07359; EC 2.7.11.17]
KRAS (136130334): GTPase KRas [K07827]
NRAS (136125894): GTPase NRas [K07828]
RRAS (136140187): Ras-related protein R-Ras [K07829]
RRAS2 (136126618): Ras-related protein R-Ras2 [K07830]
MRAS (136122250): Ras-related protein M-Ras [K07831]
RAB1A (136134200): Ras-related protein Rab-1A [K07874]
RAB7A (136128887): Ras-related protein Rab-7A [K07897; EC 3.6.5.2]
RAB7B (136138157): Ras-related protein Rab-7B [K07898]
RAB8A (136119993): Ras-related protein Rab-8A [K07901]
RAB33B (136123631): Ras-related protein Rab-33B [K07920]
RAB39B (136142805): Ras-related protein Rab-39B [K07925]
MLST8 (136134614): target of rapamycin complex subunit LST8 [K08266]
HIF1A (136117888): hypoxia-inducible factor 1 alpha [K08268]
ULK2 (136138131): serine/threonine-protein kinase ULK2 [K08269; EC 2.7.11.1]
DDIT4 (136136469): DNA-damage-inducible transcript 4 [K08270]
ATG13 (136127140): autophagy-related protein 13 [K08331]
PIK3R4 (136122312): phosphoinositide-3-kinase, regulatory subunit 4 [K08333; EC 2.7.11.1]
BECN2 (136135464): beclin [K08334]
BECN1 (136138493): beclin [K08334]
ATG12 (136119871): ubiquitin-like protein ATG12 [K08336]
ATG7 (136128720): ubiquitin-like modifier-activating enzyme ATG7 [K08337]
ATG5 (136131956): autophagy-related protein 5 [K08339]
GABARAPL1 (136130867): GABA(A) receptor-associated protein [K08341]
GABARAP (136138104): GABA(A) receptor-associated protein [K08341]
GABARAPL2 (136140647): GABA(A) receptor-associated protein [K08341]
ATG4D (136120496): cysteine protease ATG4 [K08342; EC 3.4.22.-]
ATG4C (136125087): cysteine protease ATG4 [K08342; EC 3.4.22.-]
ATG4B (136125343): cysteine protease ATG4 [K08342; EC 3.4.22.-]
ATG4A (136142331): cysteine protease ATG4 [K08342; EC 3.4.22.-]
ATG3 (136122310): ubiquitin-like-conjugating enzyme ATG3 [K08343]
STX7 (136131790): syntaxin 7 [K08488]
STX17 (136124527): syntaxin 17 [K08491]
136133198: syntaxin 17 [K08491]
SNAP29 (136133232): synaptosomal-associated protein 29 [K08509]
VAMP8 (136134007): vesicle-associated membrane protein 8 [K08512]
YKT6 (136128085): synaptobrevin homolog YKT6 [K08516]
UBC (136133075): ubiquitin B/C [K08770]
UBB (136138047): ubiquitin B/C [K08770]
DAPK2 (136117993): death-associated protein kinase [K08803; EC 2.7.11.1]
DAPK3 (136120643): death-associated protein kinase [K08803; EC 2.7.11.1]
DAPK1 (136124572): death-associated protein kinase [K08803; EC 2.7.11.1]
ERN1 (136139033): serine/threonine-protein kinase/endoribonuclease IRE1 [K08852; EC 2.7.11.1, 3.1.26.-]
EIF2AK3 (136133837): eukaryotic translation initiation factor 2-alpha kinase 3 [K08860; EC 2.7.11.1]
MAP1LC3A (136134651): microtubule-associated protein 1 light chain [K10435]
MAP1LC3C (136138578): microtubule-associated protein 1 light chain [K10435]
MAP1LC3B (136140930): microtubule-associated protein 1 light chain [K10435]
BIRC6 (136133904): baculoviral IAP repeat-containing protein 6 (apollon) [K10586; EC 2.3.2.23]
HMGB1 (136137443): high mobility group protein B1 [K10802]
SH3GLB1 (136121583): endophilin-B1 [K11248]
TANK (136125770): TRAF family member-associated NF-kappa-B activator [K12650]
SQSTM1 (136119873): sequestosome 1 [K14381]
BNIP3 (136136294): BCL2/adenovirus E1B 19 kDa protein-interacting protein 3 [K15464]
IRS1 (136125863): insulin receptor substrate 1 [K16172]
AKT1S1 (136141113): proline-rich AKT1 substrate 1 [K16184]
RRAGA (136124353): Ras-related GTP-binding protein A/B [K16185]
RRAGB (136142375): Ras-related GTP-binding protein A/B [K16185]
RRAGC (136124508): Ras-related GTP-binding protein C/D [K16186]
RRAGD (136131962): Ras-related GTP-binding protein C/D [K16186]
EIF2AK4 (136119461): eukaryotic translation initiation factor 2-alpha kinase 4 [K16196; EC 2.7.11.1]
136134682: insulin receptor substrate 3 [K17445]
IRS4 (136143078): insulin receptor substrate 4 [K17446]
RB1CC1 (136136849): RB1-inducible coiled-coil protein 1 [K17589]
ZFYVE1 (136118271): zinc finger FYVE domain-containing protein 1 [K17603]
136122789: zinc finger FYVE domain-containing protein 1 [K17603]
IGBP1 (136142584): immunoglobulin-binding protein 1 [K17606]
ATG10 (136121264): ubiquitin-like-conjugating enzyme ATG10 [K17888]
ATG14 (136118880): beclin 1-associated autophagy-related key regulator [K17889]
ATG16L1 (136125823): autophagy-related protein 16-1 [K17890]
ATG2B (136119045): autophagy-related protein 2 [K17906]
ATG2A (136126319): autophagy-related protein 2 [K17906]
ATG9A (136125519): autophagy-related protein 9 [K17907]
ATG9B (136127995): autophagy-related protein 9 [K17907]
WIPI2 (136135714): autophagy-related protein 18 [K17908]
WIPI1 (136138364): autophagy-related protein 18 [K17908]
NBR1 (136138484): next to BRCA1 gene 1 protein [K17987]
PRKCQ (136142360): novel protein kinase C theta type [K18052; EC 2.7.11.13]
MTMR3 (136132619): myotubularin-related protein 3/4 [K18082; EC 3.1.3.48, 3.1.3.64, 3.1.3.95]
MTMR4 (136138227): myotubularin-related protein 3/4 [K18082; EC 3.1.3.48, 3.1.3.64, 3.1.3.95]
MTMR14 (136129782): myotubularin-related protein 14 [K18086; EC 3.1.3.64, 3.1.3.95]
RUBCN (136122316): run domain Beclin-1 interacting and cysteine-rich containing protein [K19330]
ATG101 (136131514): autophagy-related protein 101 [K19730]
OPTN (136118577): optineurin [K19946]
VPS11 (136126503): vacuolar protein sorting-associated protein 11 [K20179]
VPS16 (136134418): vacuolar protein sorting-associated protein 16 [K20180]
VPS18 (136118972): vacuolar protein sorting-associated protein 18 [K20181]
VPS33A (136132723): vacuolar protein sorting-associated protein 33A [K20182]
VPS39 (136117968): Vam6/Vps39-like protein vacuolar protein sorting-associated protein 39 [K20183]
VPS41 (136128608): vacuolar protein sorting-associated protein 41 [K20184]
DEPTOR (136137074): DEP domain-containing mTOR-interacting protein [K20402]
ATG16L2 (136126646): autophagy-related protein 16-2 [K20868]
SUPT20H (136137455): transcription factor SPT20 homolog [K21245]
NRBF2 (136136346): nuclear receptor-binding factor 2 [K21246]
136137764: nuclear receptor-binding factor 2 [K21246]
TP53INP2 (136135635): tumor protein p53-inducible nuclear protein 2 [K21247]
VMP1 (136138071): vacuole membrane protein 1 [K21248]
UVRAG (136126626): UV radiation resistance-associated gene protein [K21249]
TAX1BP1 (136128029): Tax1-binding protein 1 [K21347]
CALCOCO2 (136137946): calcium-binding and coiled-coil domain-containing protein 2 [K21348]
ULK1 (136132767): serine/threonine-protein kinase ULK1 [K21357; EC 2.7.11.1]
WDFY3 (136123958): WD repeat and FYVE domain-containing protein 3 [K22262]
WDR45B (136138147): WD repeat-containing protein 45 [K22991]
WDR45 (136142493): WD repeat-containing protein 45 [K22991]
PLEKHM1 (136138765): pleckstrin homology domain-containing family M member 1 [K23282]
C9orf72 (136124582): guanine nucleotide exchange protein C9orf72 [K23609]
WDR41 (136121037): WD repeat-containing protein 41 [K23610]
SMCR8 (136138907): guanine nucleotide exchange protein SMCR8 [K23611]
EPG5 (136132512): ectopic P granules protein 5 [K23883]
GORASP2 (136125703): Golgi reassembly-stacking protein [K26797]
GORASP1 (136129504): Golgi reassembly-stacking protein [K26797]
